Organism: Accipiter nisus. Proteins placed by automatic annotation (unreviewed entries).

Member: NADP-retinol dehydrogenase (EC 1.1.1.300). Genes: ENSANIG00000017421.1 (A0A8B9NPK0)
  all-trans-retinol + NADP(+) = all-trans-retinal + NADPH + H(+) [RHEA:25033]

Pathway: retinol metabolism (cofactor metabolism) in Accipiter nisus.
